Phenylalanine metabolism - Burkholderia mayonis
KEGG pathway buu00360
Organism: Burkholderia mayonis (Prokaryotes > Bacteria > Betaproteobacteria > Burkholderia)
Genes are placed on KEGG's reference pathway by orthology. The organism may not use every step.
Class: Metabolism > Amino acid metabolism

Phenylacetate degradation, phenylaxetate => acetyl-CoA/succinyl-CoA (module M00878, partly present):
1) Phenylacetic acid => Phenylacetyl-CoA. ATP + Phenylacetic acid + CoA <=> AMP + Diphosphate + Phenylacetyl-CoA (R02539, EC 6.2.1.30). Catalysed by phenylacetate-CoA ligase: WS70_02475.
2) Phenylacetyl-CoA => 2-(1,2-Epoxy-1,2-dihydrophenyl)acetyl-CoA. Phenylacetyl-CoA + Oxygen + NADPH + H+ <=> 2-(1,2-Epoxy-1,2-dihydrophenyl)acetyl-CoA + H2O + NADP+ (R09838, EC 1.14.13.149). Catalysed by ring-1,2-phenylacetyl-CoA epoxidase subunit PaaA: WS70_01440; ring-1,2-phenylacetyl-CoA epoxidase subunit PaaB: WS70_01435; ring-1,2-phenylacetyl-CoA epoxidase subunit PaaC: WS70_01430; ring-1,2-phenylacetyl-CoA epoxidase subunit PaaD: WS70_01425; ring-1,2-phenylacetyl-CoA epoxidase subunit PaaE: WS70_01420.
3) 2-(1,2-Epoxy-1,2-dihydrophenyl)acetyl-CoA <=> 2-Oxepin-2(3H)-ylideneacetyl-CoA (R09837, EC 5.3.3.18). Catalysed by 2-(1,2-epoxy-1,2-dihydrophenyl)acetyl-CoA isomerase: WS70_02485.
4) 2-Oxepin-2(3H)-ylideneacetyl-CoA => 3-Oxo-5,6-dehydrosuberyl-CoA semialdehyde. Reaction R09836. No gene is listed for this step.
5) 3-Oxo-5,6-dehydrosuberyl-CoA semialdehyde => 3-Oxo-5,6-dehydrosuberyl-CoA. Reaction R09820. No gene is listed for this step.
6) 3-Oxo-5,6-dehydrosuberyl-CoA => 5-Carboxy-2-pentenoyl-CoA. 3-Oxo-5,6-dehydrosuberyl-CoA + CoA <=> 5-Carboxy-2-pentenoyl-CoA + Acetyl-CoA (R09839, EC 2.3.1.223). Catalysed by 2-(1,2-epoxy-1,2-dihydrophenyl)acetyl-CoA isomerase: WS70_02485.
7) 5-Carboxy-2-pentenoyl-CoA => (3S)-3-Hydroxyadipyl-CoA. 5-Carboxy-2-pentenoyl-CoA + H2O <=> (3S)-3-Hydroxyadipyl-CoA (R06942, EC 4.2.1.17). Catalysed by enoyl-CoA hydratase: WS70_02500.
8) (3S)-3-Hydroxyadipyl-CoA => 3-Oxoadipyl-CoA. Reaction R06941. No gene is listed for this step.
9) 3-Oxoadipyl-CoA => Succinyl-CoA. Reaction R00829. No gene is listed for this step.

Further reactions:
* trans-Cinnamate => cis-3-(3-Carboxyethenyl)-3,5-cyclohexadiene-1,2-diol. trans-Cinnamate + Oxygen + NADH + H+ <=> cis-3-(3-Carboxyethenyl)-3,5-cyclohexadiene-1,2-diol + NAD+ (R06783, EC 1.14.12.19). Catalysed by 3-phenylpropionate/trans-cinnamate dioxygenase ferredoxin reductase component: WS70_21950; 3-phenylpropionate/trans-cinnamate dioxygenase ferredoxin component: WS70_21890.
* trans-3-Hydroxycinnamate => trans-2,3-Dihydroxycinnamate. trans-3-Hydroxycinnamate + Oxygen + NADH + H+ <=> trans-2,3-Dihydroxycinnamate + H2O + NAD+ (R06787, EC 1.14.13.127). Catalysed by 3-(3-hydroxy-phenyl)propionate hydroxylase: WS70_08430, WS70_13985.
* 4-Hydroxy-2-oxopentanoate => Acetaldehyde. Acetaldehyde + Pyruvate <=> 4-Hydroxy-2-oxopentanoate (R00750, EC 4.1.3.39). Catalysed by 4-hydroxy 2-oxovalerate aldolase: WS70_26430.
* Acetaldehyde <=> Acetyl-CoA. Acetaldehyde + CoA + NAD+ <=> Acetyl-CoA + NADH + H+ (R00228, EC 1.2.1.10). Catalysed by acetaldehyde dehydrogenase: WS70_26435.
* 3-(3-Hydroxyphenyl)propanoic acid => 3-(2,3-Dihydroxyphenyl)propanoate. 3-(3-Hydroxyphenyl)propanoic acid + Oxygen + NADH + H+ <=> 3-(2,3-Dihydroxyphenyl)propanoate + H2O + NAD+ (R06786, EC 1.14.13.127). Catalysed by 3-(3-hydroxy-phenyl)propionate hydroxylase: WS70_08430, WS70_13985.
* Phenylpropanoate => cis-3-(Carboxy-ethyl)-3,5-cyclo-hexadiene-1,2-diol. Phenylpropanoate + Oxygen + NADH + H+ <=> cis-3-(Carboxy-ethyl)-3,5-cyclo-hexadiene-1,2-diol + NAD+ (R06782, EC 1.14.12.19). Catalysed by 3-phenylpropionate/trans-cinnamate dioxygenase ferredoxin reductase component: WS70_21950; 3-phenylpropionate/trans-cinnamate dioxygenase ferredoxin component: WS70_21890.
* Phenylacetyl-CoA => Phenylacetic acid. Phenylacetyl-CoA + H2O <=> Phenylacetic acid + CoA (R09840, EC 3.1.2.-). Catalysed by acyl-CoA thioesterase: WS70_02480.
* Phenylpyruvate <=> L-Phenylalanine. L-Phenylalanine + 2-Oxoglutarate <=> Phenylpyruvate + L-Glutamate (R00694, EC 2.6.1.57, 2.6.1.9). Catalysed by histidinol-phosphate aminotransferase: WS70_01955, WS70_14945, WS70_22985; aromatic-amino-acid transaminase: WS70_19320, WS70_21340, WS70_28160.
* D-Phenylalanine => Phenylpyruvate. D-Phenylalanine + H2O + Quinone <=> Phenylpyruvate + Ammonia + Hydroquinone (R01374, EC 1.4.5.1). Catalysed by D-amino-acid dehydrogenase: WS70_12535.
* Phenylpyruvate => 2-Hydroxyphenylacetate. Phenylpyruvate + Oxygen <=> 2-Hydroxyphenylacetate + CO2 (R01372, EC 1.13.11.27). Catalysed by 4-hydroxyphenylpyruvate dioxygenase: WS70_01395, WS70_23420.
* Phenylacetaldehyde <=> Phenylacetic acid. Phenylacetaldehyde + NAD+ + H2O <=> Phenylacetic acid + NADH + H+ (R02536, EC 1.2.1.39). Catalysed by phenylacetaldehyde dehydrogenase: WS70_00150, WS70_21730.
* D-Phenylalanine <=> Phenylpyruvate. D-Phenylalanine + 2-Oxoglutarate <=> Phenylpyruvate + D-Glutamate (R01582, EC 2.6.1.21). Catalysed by D-alanine transaminase: WS70_15385.
* L-Phenylalanine <=> Phenylpyruvate. L-Phenylalanine + H2O + NAD+ <=> Phenylpyruvate + Ammonia + NADH + H+ (R00688, EC 1.4.1.20). Catalysed by phenylalanine dehydrogenase: WS70_19890.
* 2-Phenylacetamide => Phenylacetic acid. 2-Phenylacetamide + H2O <=> Phenylacetic acid + Ammonia (R02540, EC 3.5.1.4). Catalysed by amidase: WS70_01135, WS70_11875, WS70_18050, WS70_21975, WS70_28505.
* L-Phenylalanine => 2-Phenylacetamide. L-Phenylalanine + Oxygen <=> 2-Phenylacetamide + CO2 (R00698, EC 1.11.1.21). Catalysed by catalase-peroxidase: WS70_03435.
* L-Phenylalanine => L-Tyrosine. Tetrahydrobiopterin + L-Phenylalanine + Oxygen <=> Dihydrobiopterin + L-Tyrosine + H2O (R01795, EC 1.14.16.1). Catalysed by phenylalanine-4-hydroxylase: WS70_00440.
